# RNA processing > RNA surveillance > exosome complex > associated co-factor activities > SUPERKILLER (SKI) regulation complex > component SKI8/VIP3

Organism: Sequoiadendron giganteum
Source: MapMan bin assignment (PLAZA 5.0)

Genes assigned to this bin (2):
- SEGI_09202
- SEGI_15722

Identifier: 16.4.1.2.6.3
Parent bin: RNA processing > RNA surveillance > exosome complex > associated co-factor activities > SUPERKILLER (SKI) regulation complex
